Organism: Prasinoderma coloniale
Source: MapMan bin assignment (PLAZA 5.0)

Genes assigned to this bin (1):
- PRCOL_00006669

MapMan bin: Protein modification > phosphorylation > protein kinase (TTK)
Identifier: 18.4.16
Parent bin: Protein modification > phosphorylation
